Receptor: HTR4
Organism: Gallus gallus

Ligands in cell-cell communication lists:
- S100A10 (Protein S100-A10): listed by ConnectomeDB2025; inferred from the human pair; PMID 19211900